Chromatin organisation > nucleosome remodeling > SWR1 chromatin remodeling complex > SWR1/NuA4-complexes shared module > recruitment factor component SWC4
Cenchrus purpureus, MapMan bin assignment (PLAZA 5.0)

Identifier: 12.4.4.7.3
Parent bin: Chromatin organisation > nucleosome remodeling > SWR1 chromatin remodeling complex > SWR1/NuA4-complexes shared module

Genes assigned to this bin (3):
- GWHGAORA038675
- GWHGAORA003737
- GWHGAORA003717
